Flp/Tad pili in Amycolatopsis mediterranei S699

Genome GCF_000220945.1 (Actinomycetota); 5 of 12 orthologous groups present.

- CpaB, Flp/Tad pilus assembly protein CpaB/RcpC (COG3745): RAM_RS41870 (WP_013230042.1, 205 aa)
- CpaE, Flp/Tad pilus assembly ATPase CpaE/TadZ, contains N-terminal REC/TadZ_N domain (COG4963): RAM_RS35695 (WP_013228860.1, 268 aa), RAM_RS44345 (WP_013230526.1, 355 aa)
- CpaF, Flp/Tad pilus assembly ATPase CpaF/TadA (COG4962): RAM_RS35690 (WP_013228859.1, 450 aa), RAM_RS44340 (WP_013230525.1, 383 aa)
- TadB, Flp/Tad pilus assembly platform protein TadB (COG4965): RAM_RS35685 (WP_013228858.1, 283 aa), RAM_RS44335 (WP_013230524.1, 252 aa)
- TadD, Flp/Tad pilus assembly pilotin TadD, contains TPR repeats (COG5010): RAM_RS41295 (WP_034284181.1, 134 aa)
Not found in this genome: CpaA (COG4960), CpaC (COG4964), Flp (COG3847), RcpB (COG6008), TadC (COG2064), TadE (COG4961), TadF (COG6007)
